Dixdc1
Organism: Mus musculus (translated from human by orthology)
Identifier: Q80Y83
Protein name: Dixin

Regulation collected from pathway and interaction resources:
1. Creb1 (Cyclic AMP-responsive element-binding protein 1) activates Dixdc1 [SPIKE; PMID 20864035]
2. Map3k4 (Mitogen-activated protein kinase kinase kinase 4) acts on Dixdc1 [HPRD, NetPath, PhosphoPoint, SPIKE, Wang; PMID 15262978]
3. Signalling regulators without a cited paper, each activates Dixdc1: Prkaca [KEGG]
4. Ar (Androgen receptor) regulates transcription of Dixdc1 [HTRIdb; PMID 20610535]
5. E2f4 (Transcription factor E2F4) regulates transcription of Dixdc1 [HTRIdb; PMID 17531812]
6. Phosphorylation at Ser250 by Cdk5 [PhosphoSite]
7. Binding partners, no direction known: Dvl2 [NetPath, SPIKE, Wang; PMID 15262978]; Mmp13 [KEGG]; Ndel1 [HINT, IntAct, SPIKE; PMID 33961781, 17043677, 31413325, 17145710]